Organism: Marchantia polymorpha
Source: MapMan bin assignment (MapMan store resource 538)

Subgroup 1 (1):
mapoly0123s0038

Subgroup 3 (1):
mapoly0015s0043

Subgroup 4 (1):
mapoly0008s0182

Subgroup 5 (1):
mapoly0033s0017

Subgroup 6 (2):
mapoly0003s0311, mapoly0004s0252

Subgroup 7 (2):
mapoly0015s0043, mapoly0134s0030

Subgroup 8 (1):
mapoly0004s0129

Subgroup 9 (1):
mapoly0021s0012

Subgroup 10 (1):
mapoly0053s0037

Subgroup 11 (1):
mapoly0004s0060

Subgroup 12 (1):
mapoly0004s0306

MapMan bin: Protein homeostasis > ubiquitin-proteasome system > ubiquitin-fold protein deconjugation > ubiquitin deconjugation > UBP deubiquitinase activities
Identifier: 19.2.3.1.1
Parent bin: Protein homeostasis > ubiquitin-proteasome system > ubiquitin-fold protein deconjugation > ubiquitin deconjugation
Child terms with annotated genes: Protein homeostasis > ubiquitin-proteasome system > ubiquitin-fold protein deconjugation > ubiquitin deconjugation > UBP deubiquitinase activities > deubiquitinase (UBP1-2) (1); Protein homeostasis > ubiquitin-proteasome system > ubiquitin-fold protein deconjugation > ubiquitin deconjugation > UBP deubiquitinase activities > deubiquitinase (UBP26) (1); Protein homeostasis > ubiquitin-proteasome system > ubiquitin-fold protein deconjugation > ubiquitin deconjugation > UBP deubiquitinase activities > deubiquitinase (UBP27) (1); Protein homeostasis > ubiquitin-proteasome system > ubiquitin-fold protein deconjugation > ubiquitin deconjugation > UBP deubiquitinase activities > deubiquitinase (UBP3-4) (1); Protein homeostasis > ubiquitin-proteasome system > ubiquitin-fold protein deconjugation > ubiquitin deconjugation > UBP deubiquitinase activities > deubiquitinase (UBP5/8-11) (2); Protein homeostasis > ubiquitin-proteasome system > ubiquitin-fold protein deconjugation > ubiquitin deconjugation > UBP deubiquitinase activities > deubiquitinase (UBP6-7) (2); Protein homeostasis > ubiquitin-proteasome system > ubiquitin-fold protein deconjugation > ubiquitin deconjugation > UBP deubiquitinase activities > deubiquitinase (UBP12-13) (1); Protein homeostasis > ubiquitin-proteasome system > ubiquitin-fold protein deconjugation > ubiquitin deconjugation > UBP deubiquitinase activities > deubiquitinase (UBP15-21) (1); Protein homeostasis > ubiquitin-proteasome system > ubiquitin-fold protein deconjugation > ubiquitin deconjugation > UBP deubiquitinase activities > deubiquitinase (UBP22) (1); Protein homeostasis > ubiquitin-proteasome system > ubiquitin-fold protein deconjugation > ubiquitin deconjugation > UBP deubiquitinase activities > deubiquitinase (UBP23) (1); Protein homeostasis > ubiquitin-proteasome system > ubiquitin-fold protein deconjugation > ubiquitin deconjugation > UBP deubiquitinase activities > deubiquitinase (UBP24) (1)
